D-gluconate degradation in Lachancea dasiensis

Class: Carbohydrate acid metabolism. Proteins placed by automatic annotation (unreviewed entries).

Member: gluconokinase (EC 2.7.1.12). Genes: LADA_0D06040G (A0A1G4J638)
  D-gluconate + ATP = 6-phospho-D-gluconate + ADP + H(+) [RHEA:19433]
